L-tryptophan biosynthesis in Oribacterium sp. NK2B42
Subsystem of Oribacterium_sp._NK2B42_[OrispNK2B42_FD]-draft (thh32/MiMiC2), a genome-scale metabolic model of Oribacterium sp. NK2B42. It holds 3 reactions and 4 genes.

1. N-(5-Phospho-D-ribosyl)anthranilate:pyrophosphate phosphoribosyl-transferase, EC 2.4.2.18
   PRPP + Anthranilate → PPi + H+ + N-5-phosphoribosyl-anthranilate  (cytosol)
   Genes: scaffold00077_832_1809

2. (1S,2R)-1-C-(indol-3-yl)glycerol 3-phosphate D-glyceraldehyde-3-phosphate-lyase, EC 4.2.1.20
   Indoleglycerol phosphate ⇌ indol + Glyceraldehyde3-phosphate  (cytosol)
   Genes: (scaffold00001_189658_190929 or scaffold00077_2708_3850) and scaffold00077_3898_4647

3. L-serine hydro-lyase (adding indole; L-tryptophan-forming), EC 4.2.1.122
   L-Serine + indol → H2O + L-Tryptophan  (cytosol)
   Genes: (scaffold00001_189658_190929 or scaffold00077_2708_3850) and scaffold00077_3898_4647

Genes: scaffold00001_189658_190929, scaffold00077_2708_3850, scaffold00077_3898_4647, scaffold00077_832_1809